Lipoprotein biosynthesis (diacylglyceryl transfer) in Gimesia panareensis

Class: Protein modification. Proteins placed by automatic annotation (unreviewed entries).

Member: phosphatidylglycerol--prolipoprotein diacylglyceryl transferase (EC 2.5.1.145). Genes: lgt (Enr10x_07420, A0A518A113)
  L-cysteinyl-[prolipoprotein] + a 1,2-diacyl-sn-glycero-3-phospho-(1'-sn-glycerol) = an S-1,2-diacyl-sn-glyceryl-L-cysteinyl-[prolipoprotein] + sn-glycerol 1-phosphate + H(+) [RHEA:56712]
